L-proline degradation into L-glutamate in Paraburkholderia panacisoli

Class: Amino-acid degradation. Proteins placed by automatic annotation (unreviewed entries).

Sub-pathway: L-glutamate from L-proline
Step 2 of 2: L-glutamate gamma-semialdehyde dehydrogenase (EC 1.2.1.88); proline dehydrogenase (EC 1.5.5.2). Genes: putA (FVF58_11350, A0A5B0HB41)
  L-glutamate 5-semialdehyde + NAD(+) + H2O = L-glutamate + NADH + 2 H(+) [RHEA:30235]
  L-proline + a quinone = (S)-1-pyrroline-5-carboxylate + a quinol + H(+) [RHEA:23784]
